Lipoprotein biosynthesis (signal peptide cleavage) in Companilactobacillus zhachilii

Class: Protein modification. Proteins placed by automatic annotation (unreviewed entries).

Other members. Genes: lspA (D1B17_05980, A0A386PS17)
